Glycolysis / Gluconeogenesis in Truepera radiovictrix DSM 17093
Subsystem of EMBL GEMs Truepera radiovictrix DSM 17093, a genome-scale metabolic model of Truepera radiovictrix DSM 17093. It holds 23 reactions and 32 genes.
The model file names no subsystems; reactions are grouped by the subsystem or pathway that their identifiers have in BiGG, VMH, KEGG or MetaCyc, so a group may be only a fragment of its pathway.

1. Alcohol dehydrogenase (ethanol, NADP), EC 1.1.1.1, 1.1.1.184, 1.1.1.2
   Ethanol + NADP+ <-> Acetaldehyde + H+ + NADPH  (cytosol)
   Genes: WP_013177236.1

2. Enolase, EC 4.2.1.11
   D-Glycerate 2-phosphate <-> H2O + Phosphoenolpyruvate  (cytosol)
   Genes: WP_013176526.1

3. Pyruvate kinase, EC 2.7.1.40
   ADP + H+ + Phosphoenolpyruvate -> ATP + Pyruvate  (cytosol)
   Genes: WP_013176527.1

4. Pyruvate dehydrogenase, EC 2.3.1.12
   CoA + NAD+ + Pyruvate -> Acetyl-CoA + CO2 + NADH  (cytosol)
   Genes: WP_013177405.1 and WP_013178664.1 and WP_041947967.1

5. Pyruvate-ferredoxin oxidoreductase, EC 1.2.7.1, 1.2.7.11
   CoA + Pyruvate + 2 Oxidized ferredoxin -> Acetyl-CoA + CO2 + H+ + 2 Reduced ferredoxin  (cytosol)

6. Phosphoenolpyruvate synthase, EC 2.7.9.2
   ATP + H2O + Pyruvate -> AMP + 2 H+ + Phosphoenolpyruvate + Phosphate  (cytosol)
   Genes: WP_013178283.1

7. Glycine-cleavage complex, EC 1.8.1.4
   NAD+ + Dihydrolipolprotein -> H+ + NADH + Lipoylprotein  (cytosol)
   Genes: WP_013177405.1 or WP_013178595.1

8. Hexokinase (D-glucose:ATP), EC 2.7.1.2
   ATP + D-Glucose -> ADP + D-Glucose 6-phosphate + H+  (cytosol)
   Genes: WP_013177964.1 or WP_049772996.1

9. Glucose-6-phosphate isomerase, EC 5.3.1.9
   D-Glucose 6-phosphate <-> D-Fructose 6-phosphate  (cytosol)
   Genes: WP_013178697.1

10. Fructose 6-phosphate aldolase, EC 4.1.2
   D-Fructose 6-phosphate <-> Dihydroxyacetone + Glyceraldehyde 3-phosphate  (cytosol)
   Genes: WP_041947267.1

11. Fructose-bisphosphate aldolase, EC 4.1.2.13
   D-Fructose 1,6-bisphosphate <-> Dihydroxyacetone phosphate + Glyceraldehyde 3-phosphate  (cytosol)
   Genes: WP_013177771.1 or WP_041947219.1

12. Triose-phosphate isomerase, EC 5.3.1.1
   Dihydroxyacetone phosphate <-> Glyceraldehyde 3-phosphate  (cytosol)
   Genes: WP_013176974.1 or WP_013178792.1

13. Glyceraldehyde-3-phosphate dehydrogenase, EC 1.2.1.59
   Glyceraldehyde 3-phosphate + NAD+ + Phosphate <-> 3-Phospho-D-glyceroyl phosphate + H+ + NADH  (cytosol)
   Genes: WP_013178791.1

14. Phosphoglycerate kinase, EC 2.7.2.3
   3-Phospho-D-glycerate + ATP <-> 3-Phospho-D-glyceroyl phosphate + ADP  (cytosol)
   Genes: WP_013178792.1

15. Phosphofructokinase, EC 2.7.1.11
   ATP + D-Fructose 6-phosphate -> ADP + D-Fructose 1,6-bisphosphate + H+  (cytosol)
   Genes: WP_013177017.1 or WP_013178442.1

16. Fructose-bisphosphatase, EC 3.1.3.11
   D-Fructose 1,6-bisphosphate + H2O -> D-Fructose 6-phosphate + Phosphate  (cytosol)
   Genes: WP_013178732.1 or WP_013179062.1

17. PEPCK re, EC 4.1.1.32
   GTP + Oxaloacetate -> CO2 + GDP + Phosphoenolpyruvate  (cytosol)
   Genes: WP_013177852.1

18. Phosphoglycerate mutase, EC 5.4.2.12
   D-Glycerate 2-phosphate <-> 3-Phospho-D-glycerate  (cytosol)
   Genes: WP_013176687.1 or WP_013176740.1 or WP_013177182.1 or WP_013177944.1 or WP_083770745.1

19. 1,4-alpha-glucan branching enzyme (glycogen -> bglycogen), EC 2.4.1.18
   Glycogen -> Branching glycogen  (cytosol)

20. Glycogen debranching enzyme (bglycogen -> glycogen), EC 2.4.1.18
   Branching glycogen -> Glycogen  (cytosol)
   Genes: WP_013178539.1

21. Glycogen phosphorylase
   Glycogen + Phosphate -> D-Glucose 1-phosphate  (cytosol)
   Genes: WP_013178296.1

22. Glucose-1-phosphate adenylyltransferase, EC 2.7.7.27
   ATP + D-Glucose 1-phosphate + H+ -> ADPglucose + Diphosphate  (cytosol)
   Genes: WP_013178669.1 or WP_041947317.1

23. Glycogen synthase (ADPGlc), EC 2.4.1.21
   ADPglucose -> ADP + Glycogen + H+  (cytosol)
   Genes: WP_013178337.1